Organism: Thermococcus chitonophagus. Proteins placed by automatic annotation (unreviewed entries).

Sub-pathway: L-threonine from L-aspartate
Step 1 of 5: aspartate kinase (EC 2.7.2.4). Genes: A3L04_08415 (A0A160VVD7)
  L-aspartate + ATP = 4-phospho-L-aspartate + ADP [RHEA:23776]
Step 4 of 5: homoserine kinase (EC 2.7.1.39). Genes: thrB (A3L04_08410, A0A160VS99)
  L-homoserine + ATP = O-phospho-L-homoserine + ADP + H(+) [RHEA:13985]
Step 5 of 5: threonine synthase (EC 4.2.3.1). Genes: A3L04_08405 (A0A160VSN6)
  O-phospho-L-homoserine + H2O = L-threonine + phosphate [RHEA:10840]

Not placed at a step:
Other members. Genes: A3L04_05450 (A0A160VRI2)

Pathway: L-threonine biosynthesis (amino-acid biosynthesis) in Thermococcus chitonophagus.
